EMBL GEMs Tepidimonas taiwanensis VT154 175: Cofactor and Prosthetic Group Biosynthesis
Organism: Tepidimonas taiwanensis VT154 175
129 reactions and 111 genes.
The model file names no subsystems; reactions are grouped by the subsystem or pathway that their identifiers have in BiGG, VMH, KEGG or MetaCyc, so a group may be only a fragment of its pathway.

1. 4-amino-4-deoxychorismate synthase, EC 2.6.1.85
   Chorismate + L-Glutamine → 4-amino-4-deoxychorismate + L-Glutamate  (cytosol)
   Genes: WP_052231552.1

2. 4-aminobenzoate synthase, EC 4.1.3.38
   4-amino-4-deoxychorismate → 4-Aminobenzoate + H+ + Pyruvate  (cytosol)
   Genes: WP_043703357.1 or WP_052231552.1

3. Dihydropteroate synthase, EC 2.5.1.15
   4-Aminobenzoate + 6-hydroxymethyl-dihydropterin pyrophosphate → Dihydropteroate + Diphosphate  (cytosol)
   Genes: WP_052231759.1

4. Dihydrofolate synthase, EC 6.3.2.17
   ATP + Dihydropteroate + L-Glutamate → ADP + 7,8-Dihydrofolate + H+ + Phosphate  (cytosol)
   Genes: WP_052231588.1 or WP_052231759.1

5. Dihydrofolate reductase, EC 1.5.1.3
   7,8-Dihydrofolate + H+ + Nicotinamide adenine dinucleotide phosphate - reduced ⇌ Nicotinamide adenine dinucleotide phosphate + 5,6,7,8-Tetrahydrofolate  (cytosol)
   Genes: WP_043698626.1

6. 1-deoxy-D-xylulose 5-phosphate synthase, EC 2.2.1.7
   Glyceraldehyde 3-phosphate + H+ + Pyruvate → CO2 + 1-deoxy-D-xylulose 5-phosphate  (cytosol)
   Genes: WP_043699101.1

7. 1-deoxy-D-xylulose reductoisomerase, EC 1.1.1.267
   1-deoxy-D-xylulose 5-phosphate + H+ + Nicotinamide adenine dinucleotide phosphate - reduced → 2-C-methyl-D-erythritol 4-phosphate + Nicotinamide adenine dinucleotide phosphate  (cytosol)
   Genes: WP_052231793.1

8. 2-C-methyl-D-erythritol 4-phosphate cytidylyltransferase, EC 2.7.7.60
   2-C-methyl-D-erythritol 4-phosphate + CTP + H+ → 4-(cytidine 5'-diphospho)-2-C-methyl-D-erythritol + Diphosphate  (cytosol)
   Genes: WP_052231653.1

9. 4-(cytidine 5'-diphospho)-2-C-methyl-D-erythritol kinase, EC 2.7.1.148
   4-(cytidine 5'-diphospho)-2-C-methyl-D-erythritol + ATP → 2-phospho-4-(cytidine 5'-diphospho)-2-C-methyl-D-erythritol + ADP + H+  (cytosol)
   Genes: WP_043702892.1

10. 2-C-methyl-D-erythritol 2,4-cyclodiphosphate synthase, EC 4.6.1.12
   2-phospho-4-(cytidine 5'-diphospho)-2-C-methyl-D-erythritol → 2-C-methyl-D-erythritol 2,4-cyclodiphosphate + CMP  (cytosol)
   Genes: WP_052231653.1

11. 2C-methyl-D-erythritol 2,4 cyclodiphosphate dehydratase
   2-C-methyl-D-erythritol 2,4-cyclodiphosphate + Nicotinamide adenine dinucleotide - reduced → 1-hydroxy-2-methyl-2-(E)-butenyl 4-diphosphate + H2O + Nicotinamide adenine dinucleotide  (cytosol)
   Genes: WP_043698663.1 or WP_052231625.1

12. 1-hydroxy-2-methyl-2-(E)-butenyl 4-diphosphate reductase (dmpp), EC 1.17.1.2
   H+ + 1-hydroxy-2-methyl-2-(E)-butenyl 4-diphosphate + Nicotinamide adenine dinucleotide - reduced → Dimethylallyl diphosphate + H2O + Nicotinamide adenine dinucleotide  (cytosol)
   Genes: WP_043703020.1 or WP_082007766.1

13. Dimethylallyltranstransferase, EC 2.5.1.1
   Dimethylallyl diphosphate + Isopentenyl diphosphate → Geranyl diphosphate + Diphosphate  (cytosol)
   Genes: WP_082007468.1

14. Geranyltranstransferase, EC 2.5.1.10
   Geranyl diphosphate + Isopentenyl diphosphate → Farnesyl diphosphate + Diphosphate  (cytosol)
   Genes: WP_043702259.1 or WP_082007468.1

15. Heme O synthase, EC 2.5.1.-
   Farnesyl diphosphate + H2O + Protoheme → Heme O + Diphosphate  (cytosol)
   Genes: WP_043698575.1

16. Octaprenyl pyrophosphate synthase, EC 2.5.1.90
   Farnesyl diphosphate + 5 Isopentenyl diphosphate → All-trans-Octaprenyl diphosphate + 5 Diphosphate  (cytosol)
   Genes: WP_043698665.1

17. 1,4-dihydroxy-2-naphthoate octaprenyltransferase, EC 2.5.1.74
   1,4-Dihydroxy-2-naphthoate + H+ + All-trans-Octaprenyl diphosphate → 2-Demethylmenaquinol 8 + CO2 + Diphosphate  (cytosol)
   Genes: WP_043700436.1

18. S-adenosylmethione:2-demthylmenaquinole methyltransferase (menaquinone 8), EC 2.1.1.163
   2-Demethylmenaquinol 8 + S-Adenosyl-L-methionine → S-Adenosyl-L-homocysteine + H+ + Menaquinol 8  (cytosol)
   Genes: WP_043699737.1

19. Hydroxybenzoate octaprenyltransferase, EC 2.5.1.39
   4-Hydroxybenzoate + All-trans-Octaprenyl diphosphate → 3-Octaprenyl-4-hydroxybenzoate + Diphosphate  (cytosol)
   Genes: WP_043700209.1

20. Octaprenyl-hydroxybenzoate decarboxylase, EC 4.1.1.98
   3-Octaprenyl-4-hydroxybenzoate + H+ → 2-Octaprenylphenol + CO2  (cytosol)
   Genes: WP_043703213.1 or WP_082007712.1 or (WP_043703213.1 and WP_082007712.1)

21. 2-Octaprenylphenol hydroxylase
   2-Octaprenylphenol + 0.5 O2 → 2-Octaprenyl-6-hydroxyphenol  (cytosol)
   Genes: WP_043699733.1

22. Undecaprenyl diphosphate synthase, EC 2.5.1, 2.5.1.31, 2.5.1.
   Farnesyl diphosphate + 8 Isopentenyl diphosphate → 8 Diphosphate + Undecaprenyl diphosphate  (cytosol)
   Genes: WP_052231794.1

23. 1-hydroxy-2-methyl-2-(E)-butenyl 4-diphosphate reductase (ipdp), EC 1.17.1.2
   H+ + 1-hydroxy-2-methyl-2-(E)-butenyl 4-diphosphate + Nicotinamide adenine dinucleotide - reduced → H2O + Isopentenyl diphosphate + Nicotinamide adenine dinucleotide  (cytosol)
   Genes: WP_043703020.1 or WP_082007766.1

24. Pyridoxine 5'-phosphate synthase
   1-deoxy-D-xylulose 5-phosphate + Nicotinamide adenine dinucleotide + O-Phospho-4-hydroxy-L-threonine → CO2 + H+ + 2 H2O + Nicotinamide adenine dinucleotide - reduced + Pyridoxine 5'-phosphate + Phosphate  (cytosol)
   Genes: WP_043703766.1 and WP_052231811.1

25. Pyridoxine 5'-phosphate oxidase, EC 1.4.3.5
   O2 + Pyridoxine 5'-phosphate → Hydrogen peroxide + Pyridoxal 5'-phosphate  (cytosol)
   Genes: WP_043703738.1 or WP_052231795.1

26. D-alanine transaminase
   D-Alanine + Pyridoxal 5'-phosphate → Pyridoxamine 5'-phosphate + Pyruvate  (cytosol)
   Genes: WP_043698537.1

27. Hypothetical enyme, EC 3.1.3.74
   H2O + Pyridoxamine 5'-phosphate → Phosphate + Pyridoxamine  (cytosol)

28. Pyridoxamine 5'-phosphate oxidase, EC 1.4.3.5
   H2O + O2 + Pyridoxamine 5'-phosphate → Hydrogen peroxide + Ammonium + Pyridoxal 5'-phosphate  (cytosol)
   Genes: WP_043703738.1 or WP_052231795.1

29. Alanine transaminase
   L-Alanine + Pyridoxal 5'-phosphate → Pyridoxamine 5'-phosphate + Pyruvate  (cytosol)
   Genes: WP_043698537.1

30. Pyridoxine 5-phosphate phosphatase, EC 3.1.3.74
   H2O + Pyridoxine 5'-phosphate → Phosphate + Pyridoxine  (cytosol)

31. Thiazole phosphate synthesis
   ATP + L-Cysteine + 1-deoxy-D-xylulose 5-phosphate + L-Tyrosine → 4-Methyl-5-(2-phosphoethyl)-thiazole + L-Alanine + AMP + CO2 + H+ + H2O + Diphosphate + 4-Hydroxy-benzyl alcohol  (cytosol)
   Genes: WP_043703237.1 or WP_043703395.1 or WP_052231399.1

32. Thiamine-phosphate diphosphorylase, EC 2.5.1.3
   2-Methyl-4-amino-5-hydroxymethylpyrimidine diphosphate + 4-Methyl-5-(2-phosphoethyl)-thiazole + H+ → Diphosphate + Thiamin monophosphate  (cytosol)
   Genes: WP_082007715.1 or WP_082007716.1

33. Thiamine-phosphate kinase, EC 2.7.4.16
   ATP + Thiamin monophosphate → ADP + Thiamine diphosphate  (cytosol)
   Genes: WP_052231399.1

34. Thiamin pyrophosphatase, EC 3.6.1.15
   H2O + Thiamine diphosphate → H+ + Phosphate + Thiamin monophosphate  (cytosol)
   Genes: WP_043698758.1

35. Acidphosphatase, EC 3.1.3.2
   2 H2O + Thiamine diphosphate → H+ + 2 Phosphate + Thiamin  (cytosol)

36. Gamma-glutamylcysteine synthetase, EC 6.3.2.2
   ATP + L-Cysteine + L-Glutamate → ADP + Gamma-L-Glutamyl-L-cysteine + H+ + Phosphate  (cytosol)

37. Glutathione synthetase, EC 6.3.2.3
   ATP + Gamma-L-Glutamyl-L-cysteine + Glycine → ADP + Reduced glutathione + H+ + Phosphate  (cytosol)
   Genes: WP_052231447.1

38. Glutathione oxidoreductase, EC 1.8.1.7
   Oxidized glutathione + H+ + Nicotinamide adenine dinucleotide phosphate - reduced ⇌ 2 Reduced glutathione + Nicotinamide adenine dinucleotide phosphate  (cytosol)
   Genes: WP_043701152.1

39. Glutamyl-tRNA synthetase, EC 6.1.1.24
   ATP + L-Glutamate + TRNA (Glu) → AMP + L-Glutamyl-tRNA(Glu) + Diphosphate  (cytosol)
   Genes: WP_043698478.1 or WP_052231294.1

40. Glutamyl-tRNA reductase, EC 1.2.1.70
   L-Glutamyl-tRNA(Glu) + H+ + Nicotinamide adenine dinucleotide phosphate - reduced → L-Glutamate 1-semialdehyde + Nicotinamide adenine dinucleotide phosphate + TRNA (Glu)  (cytosol)
   Genes: WP_052231461.1

41. Glutamate-1-semialdehyde aminotransferase, EC 5.4.3.8
   L-Glutamate 1-semialdehyde ⇌ 5-Amino-4-oxopentanoate  (cytosol)
   Genes: WP_043699320.1 or WP_043703822.1

42. Porphobilinogen synthase, EC 4.2.1.24
   2 5-Amino-4-oxopentanoate → H+ + 2 H2O + Porphobilinogen  (cytosol)
   Genes: WP_043700173.1

43. Hydroxymethylbilane synthase, EC 4.3.1.8
   H2O + 4 Porphobilinogen → Hydroxymethylbilane + 4 Ammonium  (cytosol)
   Genes: WP_052231540.1

44. Uroporphyrinogen-III synthase, EC 4.2.1.75
   Hydroxymethylbilane → H2O + Uroporphyrinogen III  (cytosol)
   Genes: WP_043700624.1

45. Uroporphyrinogen decarboxylase (uroporphyrinogen III), EC 4.1.1.37
   4 H+ + Uroporphyrinogen III → 4 CO2 + Coproporphyrinogen III  (cytosol)
   Genes: WP_043700310.1

46. Coproporphyrinogen oxidase (O2 required), EC 1.3.3.3
   Coproporphyrinogen III + 2 H+ + O2 → 2 CO2 + 2 H2O + Protoporphyrinogen IX  (cytosol)
   Genes: WP_043701431.1

47. Protoporphyrinogen oxidase (aerobic), EC 1.3.3.4
   1.5 O2 + Protoporphyrinogen IX → 3 H2O + Protoporphyrin  (cytosol)
   Genes: WP_043698057.1 or WP_052231786.1

48. Ferrochelatase, EC 4.99.1.1
   Fe2+ + Protoporphyrin → 2 H+ + Protoheme  (cytosol)
   Genes: WP_043702249.1

49. Oxygen Independent coproporphyrinogen-III oxidase, EC 1.3.99.22
   2 S-Adenosyl-L-methionine + Coproporphyrinogen III → 2 CO2 + 2 5'-Deoxyadenosine + 2 L-Methionine + Protoporphyrinogen IX  (cytosol)
   Genes: WP_043701371.1 or WP_043704038.1

50. 5'-deoxyadenosine nuclosidase
   5'-Deoxyadenosine + H2O → 5'-deoxyribose + Adenine  (cytosol)
   Genes: WP_043699445.1

51. O-Phospho-4-hydroxy-L-threonine:2-oxoglutarate aminotransferase, EC 2.6.1.52
   L-Glutamate + 2-Oxo-3-hydroxy-4-phosphobutanoate ⇌ 2-Oxoglutarate + O-Phospho-4-hydroxy-L-threonine  (cytosol)
   Genes: WP_043703023.1

52. S-adenosylmethione:2-demethylmenaquinone methyltransferase
   2-Demethylmenaquinone 8 + S-Adenosyl-L-methionine → S-Adenosyl-L-homocysteine + H+ + Menaquinone 8  (cytosol)
   Genes: WP_043699737.1 or WP_052231642.1

53. 4-amino-2-methyl-5-phosphomethylpyrimidine synthetase
   5-amino-1-(5-phospho-D-ribosyl)imidazole + H2O → 4-Amino-2-methyl-5-phosphomethylpyrimidine + 2 Formate + 4 H+  (cytosol)
   Genes: WP_043701350.1

54. Phosphomethylpyrimidine kinase, EC 2.7.4.7
   4-Amino-2-methyl-5-phosphomethylpyrimidine + ATP → 2-Methyl-4-amino-5-hydroxymethylpyrimidine diphosphate + ADP  (cytosol)
   Genes: WP_043703824.1 or WP_082007716.1

55. 2-Methyl-4-amino-5-hydroxymethylpyrimidine diphosphatase
   2-Methyl-4-amino-5-hydroxymethylpyrimidine diphosphate + H2O → 4-Amino-2-methyl-5-phosphomethylpyrimidine + H+ + Phosphate  (cytosol)
   Genes: WP_043698758.1

56. 4-amino-2-methyl-5-phosphomethylpyrimidine synthetase
   5-amino-1-(5-phospho-D-ribosyl)imidazole + H2O + Nicotinamide adenine dinucleotide → 4-Amino-2-methyl-5-phosphomethylpyrimidine + 2 Formate + 3 H+ + Nicotinamide adenine dinucleotide - reduced  (cytosol)
   Genes: WP_043701350.1

57. Aspartate 1-decarboxylase, EC 4.1.1.15
   L-Aspartate + H+ → Beta-Alanine + CO2  (cytosol)
   Genes: WP_043698785.1

58. Pantothenate synthase, EC 6.3.2.1
   Beta-Alanine + ATP + (R)-Pantoate → AMP + H+ + (R)-Pantothenate + Diphosphate  (cytosol)
   Genes: WP_043700553.1

59. Pantothenate kinase, EC 2.7.1.33
   ATP + (R)-Pantothenate → D-4'-Phosphopantothenate + ADP + H+  (cytosol)
   Genes: WP_052231341.1

60. Phosphopantothenate-cysteine ligase, EC 6.3.2.5
   D-4'-Phosphopantothenate + CTP + L-Cysteine → N-((R)-4-Phosphopantothenoyl)-L-cysteine + CMP + H+ + Diphosphate  (cytosol)
   Genes: WP_043699053.1

61. Phosphopantothenoylcysteine decarboxylase, EC 4.1.1.36
   N-((R)-4-Phosphopantothenoyl)-L-cysteine + H+ → CO2 + Pantetheine 4'-phosphate  (cytosol)
   Genes: WP_043699053.1

62. Pantetheine-phosphate adenylyltransferase, EC 2.7.7.3
   ATP + H+ + Pantetheine 4'-phosphate → Dephospho-CoA + Diphosphate  (cytosol)
   Genes: WP_043702880.1

63. Dephospho-CoA kinase, EC 2.7.1.24
   ATP + Dephospho-CoA → ADP + Coenzyme A + H+  (cytosol)
   Genes: WP_043700642.1

64. L-aspartate oxidase, EC 1.4.3.16
   L-Aspartate + O2 → H+ + Hydrogen peroxide + Iminoaspartate  (cytosol)
   Genes: WP_052231835.1

65. Quinolinate synthase, EC 2.5.1.72
   Dihydroxyacetone phosphate + Iminoaspartate → 2 H2O + Phosphate + Quinolinate  (cytosol)
   Genes: WP_043700557.1

66. Nicotinate-nucleotide diphosphorylase (carboxylating), EC 2.4.2.19
   2 H+ + 5-Phospho-alpha-D-ribose 1-diphosphate + Quinolinate → CO2 + Nicotinate D-ribonucleotide + Diphosphate  (cytosol)
   Genes: WP_043700607.1

67. Biotin synthase (ala-L producing)
   L-Cysteine + Dethiobiotin → L-Alanine + Biotin + 2 H+  (cytosol)
   Genes: WP_082007628.1

68. Biotin synthase, EC 2.8.1.6
   Dethiobiotin + 2 Sulfur ⇌ Biotin + Hydrogen sulfide  (cytosol)

69. Biotin synthase, EC 2.8.1.6
   S-Adenosyl-L-methionine + Dethiobiotin + Sulfur → Biotin + 5'-Deoxyadenosine + H+ + L-Methionine  (cytosol)
   Genes: WP_082007628.1

70. Cobinamide adenyltransferase, EC 2.5.1.17
   ATP + Cobinamide + H+ ⇌ Adenosyl cobinamide + Inorganic triphosphate  (cytosol)
   Genes: WP_043701868.1

71. Cob(I)alamin adenosyltransferase, EC 2.5.1.17
   ATP + Cob(I)alamin + H+ ⇌ Adenosylcobalamin + Inorganic triphosphate  (cytosol)
   Genes: WP_043701868.1

72. Cobinamide adenyltransferase
   ATP + Cobinamide + H2O → Adenosyl cobinamide + Phosphate + Diphosphate  (cytosol)
   Genes: WP_043701868.1

73. Cob(I)alamin adenosyltransferase, EC 2.5.1.17
   ATP + Cob(I)alamin + H2O → Adenosylcobalamin + Phosphate + Diphosphate  (cytosol)
   Genes: WP_043701868.1

74. Chorismate pyruvate lyase, EC 4.1.3.40
   Chorismate → 4-Hydroxybenzoate + Pyruvate  (cytosol)
   Genes: WP_052231476.1

75. Cyclic pyranopterin monophosphate synthase, EC 4.1.99.18
   GTP + H2O → Cyclic pyranopterin monophosphate + Diphosphate  (cytosol)
   Genes: WP_043700717.1 and WP_043701701.1

76. Molybdopterin synthase
   Cyclic pyranopterin monophosphate + Cu2+ + 2 MoaD Protein with thiocarboxylate → 5 H+ + 2 MoaD Protein with carboxylate + Molybdopterin  (cytosol)
   Genes: WP_043699997.1 and WP_043700000.1

77. Molybdopterin synthase sulfurylase
   ATP + H+ + MoaD Protein with carboxylate → MoaD Protein with bound AMP + Diphosphate  (cytosol)
   Genes: WP_043700541.1

78. MoaD sulfuration (nadh, assumed)
   IscS with bound sulfur + MoaD Protein with bound AMP + Nicotinamide adenine dinucleotide - reduced → AMP + IscS sulfur acceptor protein + MoaD Protein with thiocarboxylate + Nicotinamide adenine dinucleotide  (cytosol)
   Genes: WP_043699997.1 and WP_043703454.1

79. ISC Cysteine desulfuration
   L-Cysteine + IscS sulfur acceptor protein → L-Alanine + IscS with bound sulfur  (cytosol)
   Genes: WP_043703454.1

80. ISC [2Fe-2S] regeneration
   [2Fe-1S] desulfurated iron-sulfur cluster + IscS with bound sulfur + IscU scaffold protein → 4 H+ + IscS sulfur acceptor protein + IscU with bound [2Fe-2S] cluster  (cytosol)
   Genes: WP_043703452.1 and WP_043703454.1

81. ISC [2Fe-2S] Synthesis II
   Flavin adenine dinucleotide reduced + 2 Fe2+ + 2 IscS with bound sulfur + IscU with bound [2Fe-2S] cluster → Flavin adenine dinucleotide oxidized + 6 H+ + 2 IscS sulfur acceptor protein + IscU with two bound [2Fe-2S] clusters  (cytosol)
   Genes: WP_043703452.1 and WP_043703454.1 and WP_043703651.1

82. ISC [4Fe-4S] Reduction
   Flavin adenine dinucleotide reduced + 2 H+ + IscU with two bound [2Fe-2S] clusters → Flavin adenine dinucleotide oxidized + IscU with bound [4Fe-4S] cluster  (cytosol)
   Genes: WP_043703452.1

83. ISC [4Fe-4S] Transfer
   4 H+ + IscU with bound [4Fe-4S] cluster → [4Fe-4S] iron-sulfur cluster + IscU scaffold protein  (cytosol)
   Genes: WP_043703450.1 and WP_043703452.1

84. Iron-sulfur cluster damage (peroxide, spontaneous)
   2 [4Fe-4S] iron-sulfur cluster + 2 H+ + Hydrogen peroxide → 2 [3Fe-4S] damaged iron-sulfur cluster + 2 Fe3+ + 2 H2O  (cytosol)
   Genes: none (spontaneous)

85. Iron-sulfur cluster repair
   [3Fe-4S] damaged iron-sulfur cluster + Fe2+ → [4Fe-4S] iron-sulfur cluster  (cytosol)
   Genes: WP_043703224.1

86. Lipoate synthase
   [4Fe-4S] iron-sulfur cluster + 2 S-Adenosyl-L-methionine + H+ + Nicotinamide adenine dinucleotide + Octanoate (protein bound) → [2Fe-2S] iron-sulfur cluster + 2 5'-Deoxyadenosine + 2 Fe2+ + Lipoate (protein bound) + 2 L-Methionine + Nicotinamide adenine dinucleotide - reduced  (cytosol)
   Genes: WP_043702606.1

87. Biotin synthase
   [2Fe-2S] iron-sulfur cluster + S-Adenosyl-L-methionine + Dethiobiotin → [2Fe-1S] desulfurated iron-sulfur cluster + Biotin + 5'-Deoxyadenosine + H+ + L-Methionine  (cytosol)
   Genes: WP_082007628.1

88. ISC [2Fe-2S] Transfer
   4 H+ + IscU with bound [2Fe-2S] cluster → [2Fe-2S] iron-sulfur cluster + IscU scaffold protein  (cytosol)
   Genes: WP_043703450.1 and WP_043703452.1

89. Molybdopterin adenylyltransferase, EC 2.7.7.75
   ATP + H+ + Molybdopterin → Adenylated molybdopterin + Diphosphate  (cytosol)
   Genes: WP_043700595.1

90. Bis-molybdenum cofactor synthase
   Molybdenum cofactor + Adenylated molybdopterin → AMP + Bis-molybdenum cofactor + Cu2+  (cytosol)
   Genes: WP_043701697.1

91. Bis-molybdopterin guanine dinucleotide synthase (single GDP)
   Bis-molybdenum cofactor + GTP + H+ → Bis-molybdopterin mono-guanine dinucleotide + Diphosphate  (cytosol)
   Genes: WP_052231637.1 or WP_052231840.1

92. Bis-molybdopterin guanine dinucleotide synthase
   Bis-molybdopterin mono-guanine dinucleotide + GTP + H+ → Bis-molybdopterin guanine dinucleotide + Diphosphate  (cytosol)
   Genes: WP_052231637.1 or WP_052231840.1

93. Molybdenum cofactor synthase
   2 H+ + Molybdate + Adenylated molybdopterin → AMP + Cu2+ + H2O + Molybdenum cofactor  (cytosol)
   Genes: WP_043701697.1

94. 3,4-Dihydroxy-2-butanone-4-phosphate synthase, EC 4.1.99.12
   D-Ribulose 5-phosphate → 3,4-dihydroxy-2-butanone 4-phosphate + Formate + H+  (cytosol)
   Genes: WP_043698513.1

95. Riboflavin synthase, EC 2.5.1.78
   4-(1-D-Ribitylamino)-5-aminouracil + 3,4-dihydroxy-2-butanone 4-phosphate → 6,7-Dimethyl-8-(1-D-ribityl)lumazine + 2 H2O + Phosphate  (cytosol)
   Genes: WP_043698510.1

96. Riboflavin synthase, EC 2.5.1.9
   2 6,7-Dimethyl-8-(1-D-ribityl)lumazine → 4-(1-D-Ribitylamino)-5-aminouracil + Riboflavin  (cytosol)
   Genes: WP_043698510.1 or WP_043698516.1

97. Riboflavin kinase, EC 2.7.1.26
   ATP + Riboflavin → ADP + FMN + H+  (cytosol)
   Genes: WP_043703950.1

98. FMN adenylyltransferase, EC 2.7.7.2
   ATP + FMN + H+ → Flavin adenine dinucleotide oxidized + Diphosphate  (cytosol)
   Genes: WP_043703950.1

99. FMN reductase, EC 1.5.1.42
   FMN + H+ + Nicotinamide adenine dinucleotide - reduced → Reduced FMN + Nicotinamide adenine dinucleotide  (cytosol)
   Genes: WP_043702684.1

100. 1,4-dihydroxy-2-napthoyl-CoA synthase
   H+ + O-Succinylbenzoyl-CoA → 1,4-dihydroxy-2-napthoyl-CoA + H2O  (cytosol)

101. 1,4-dihydroxy-2-napthoyl-CoA thioesterase
   1,4-dihydroxy-2-napthoyl-CoA + H2O → Coenzyme A + 1,4-Dihydroxy-2-naphthoate + H+  (cytosol)
   Genes: WP_082007423.1

102. Erythrose 4-phosphate dehydrogenase, EC 1.2.1.72
   D-Erythrose 4-phosphate + H2O + Nicotinamide adenine dinucleotide ⇌ 4-Phospho-D-erythronate + 2 H+ + Nicotinamide adenine dinucleotide - reduced  (cytosol)
   Genes: WP_043703007.1

103. Erythronate 4-phosphate (4per) dehydrogenase, EC 1.1.1.290
   4-Phospho-D-erythronate + Nicotinamide adenine dinucleotide ⇌ H+ + Nicotinamide adenine dinucleotide - reduced + 2-Oxo-3-hydroxy-4-phosphobutanoate  (cytosol)

104. GDP diphosphokinase, EC 2.7.6.5
   ATP + GDP → AMP + H+ + Guanosine 3',5'-bis(diphosphate)  (cytosol)
   Genes: WP_043701524.1 or WP_043701978.1

105. Guanosine-3',5'-bis(diphosphate) 3'-diphosphatase, EC 3.1.7.2
   H2O + Guanosine 3',5'-bis(diphosphate) → GDP + Diphosphate  (cytosol)
   Genes: WP_043701524.1

106. Glutathione hydralase (periplasmic), EC 3.4.19, 3.4.19.13
   Reduced glutathione + H2O → Cys-Gly + L-Glutamate  (periplasm)

107. GTP cyclohydrolase I, EC 3.5.4.16
   GTP + H2O → 2-Amino-4-hydroxy-6-(erythro-1,2,3-trihydroxypropyl)dihydropteridine triphosphate + Formate + H+  (cytosol)
   Genes: WP_043700538.1

108. Dihydroneopterin triphosphate pyrophosphatase, EC 3.6.1.67
   2-Amino-4-hydroxy-6-(erythro-1,2,3-trihydroxypropyl)dihydropteridine triphosphate + H2O → Dihydroneopterin monophosphate + H+ + Diphosphate  (cytosol)
   Genes: WP_043704018.1 or WP_052231463.1 or WP_052231546.1 or WP_082007539.1 or WP_082007573.1

109. Dihydroneopterin monophosphate dephosphorylase, EC 3.6.1.-
   Dihydroneopterin monophosphate + H2O → Dihydroneopterin + Phosphate  (cytosol)
   Genes: WP_043704018.1 or WP_052231463.1 or WP_082007539.1

110. Dihydroneopterin aldolase reversible, EC 4.1.2.25
   Dihydroneopterin ⇌ 6-hydroxymethyl dihydropterin + Glycolaldehyde  (cytosol)

111. 6-hydroxymethyl-dihydropterin pyrophosphokinase, EC 2.7.6.3
   6-hydroxymethyl dihydropterin + ATP → 6-hydroxymethyl-dihydropterin pyrophosphate + AMP + H+  (cytosol)
   Genes: WP_052231842.1

112. GTP cyclohydrolase II (25drapp), EC 3.5.4.25
   GTP + 3 H2O → 2,5-Diamino-6-(ribosylamino)-4-(3H)-pyrimidinone 5'-phosphate + Formate + 2 H+ + Diphosphate  (cytosol)
   Genes: WP_043698513.1

113. Diaminohydroxyphosphoribosylaminopryrimidine deaminase (25drapp), EC 3.5.4.26
   2,5-Diamino-6-(ribosylamino)-4-(3H)-pyrimidinone 5'-phosphate + H+ + H2O → 5-Amino-6-(5'-phosphoribosylamino)uracil + Ammonium  (cytosol)
   Genes: WP_052231349.1

114. 5-amino-6-(5-phosphoribosylamino)uracil reductase, EC 1.1.1.193
   5-Amino-6-(5'-phosphoribosylamino)uracil + H+ + Nicotinamide adenine dinucleotide phosphate - reduced → 5-Amino-6-(5'-phosphoribitylamino)uracil + Nicotinamide adenine dinucleotide phosphate  (cytosol)
   Genes: WP_052231349.1

115. Pyrimidine phosphatase, EC 3.1.3.-
   5-Amino-6-(5'-phosphoribitylamino)uracil + H2O → 4-(1-D-Ribitylamino)-5-aminouracil + Phosphate  (cytosol)
   Genes: WP_052231522.1

116. GTP diphosphokinase, EC 2.7.6.5
   ATP + GTP → AMP + Guanosine 3'-diphosphate 5'-triphosphate + H+  (cytosol)
   Genes: WP_043701978.1

117. Guanosine 3'-diphosphate 5'-triphosphate 3'-diphosphatase, EC 3.1.7.2
   Guanosine 3'-diphosphate 5'-triphosphate + H2O → GTP + Diphosphate  (cytosol)
   Genes: WP_043701524.1

118. Guanosine-5'-triphosphate,3'-diphosphate diphosphatase, EC 3.6.1.40
   Guanosine 3'-diphosphate 5'-triphosphate + H2O → H+ + Phosphate + Guanosine 3',5'-bis(diphosphate)  (cytosol)
   Genes: WP_043703278.1

119. Hydroxyethylthiazole kinase, EC 2.7.1.50
   4-Methyl-5-(2-hydroxyethyl)-thiazole + ATP → 4-Methyl-5-(2-phosphoethyl)-thiazole + ADP + H+  (cytosol)

120. Hydroxymethylpyrimidine kinase (ATP), EC 2.7.1.49
   4-Amino-5-hydroxymethyl-2-methylpyrimidine + ATP → 4-Amino-2-methyl-5-phosphomethylpyrimidine + ADP + H+  (cytosol)
   Genes: WP_043703824.1 or WP_082007716.1

121. Lipoyl(octanoyl) transferase
   H+ + Octanoyl-ACP (n-C8:0ACP) → Acyl carrier protein + Octanoate (protein bound)  (cytosol)
   Genes: WP_043702557.1

122. 3-methyl-2-oxobutanoate hydroxymethyltransferase, EC 2.1.2.11
   3-Methyl-2-oxobutanoate + H2O + 5,10-Methylenetetrahydrofolate → 2-Dehydropantoate + 5,6,7,8-Tetrahydrofolate  (cytosol)
   Genes: WP_043700555.1

123. 2-dehydropantoate 2-reductase, EC 1.1.1.169
   2-Dehydropantoate + H+ + Nicotinamide adenine dinucleotide phosphate - reduced → Nicotinamide adenine dinucleotide phosphate + (R)-Pantoate  (cytosol)
   Genes: WP_043700763.1

124. NAD diphosphatase, EC 3.6.1.9
   H2O + Nicotinamide adenine dinucleotide → AMP + 2 H+ + NMN  (cytosol)
   Genes: WP_052231763.1

125. Nicotinamide-nucleotide adenylyltransferase, EC 2.7.7.18
   ATP + H+ + NMN → Nicotinamide adenine dinucleotide + Diphosphate  (cytosol)

126. NAD kinase, EC 2.7.1.23
   ATP + Nicotinamide adenine dinucleotide → ADP + H+ + Nicotinamide adenine dinucleotide phosphate  (cytosol)
   Genes: WP_052231715.1

127. NAD synthase (nh3), EC 6.3.1.5
   ATP + Deamino-NAD+ + Ammonium → AMP + H+ + Nicotinamide adenine dinucleotide + Diphosphate  (cytosol)
   Genes: WP_043701707.1 or WP_052231404.1

128. Pyridoxal kinase, EC 2.7.1.35
   ATP + Pyridoxal → ADP + H+ + Pyridoxal 5'-phosphate  (cytosol)

129. Ribosylnicotinamide kinase, EC 2.7.1.22
   ATP + N Ribosylnicotinamide C11H15N2O5 → ADP + H+ + NMN  (cytosol)
   Genes: WP_082007738.1

Genes: WP_043698758.1, WP_043699445.1, WP_043703357.1, WP_052231552.1, WP_043698537.1, WP_043699737.1, WP_052231642.1, WP_043701350.1, WP_052231349.1, WP_043698785.1, WP_052231835.1, WP_043701697.1, WP_052231637.1, WP_052231840.1, WP_082007628.1, WP_043701868.1, WP_043702892.1, WP_052231476.1, WP_043700717.1, WP_043701701.1, WP_043701431.1, WP_043701371.1, WP_043704038.1, WP_043698513.1, WP_043698626.1, WP_052231588.1, WP_052231759.1, WP_043700436.1, WP_082007423.1, WP_082007468.1, WP_043703020.1, WP_082007766.1, WP_043704018.1, WP_052231463.1, WP_082007539.1, WP_052231546.1, WP_082007573.1, WP_043700642.1, WP_043700763.1, WP_052231793.1, WP_043699101.1, WP_043703007.1, WP_043702249.1, WP_043703224.1, WP_043703950.1, WP_043702684.1, WP_043699320.1, WP_043703822.1, WP_043701524.1, WP_043701978.1, WP_052231461.1, WP_043698478.1, WP_052231294.1, WP_043702259.1, WP_043701152.1, WP_052231447.1, WP_043700538.1, WP_043703278.1, WP_043700209.1, WP_043698575.1, WP_052231540.1, WP_043703824.1, WP_082007716.1, WP_052231842.1, WP_043703452.1, WP_043703454.1, WP_043703651.1, WP_043703450.1, WP_043702557.1, WP_043702606.1, WP_043698663.1, WP_052231625.1, WP_052231653.1, WP_043699997.1, WP_043700555.1, WP_043700595.1, WP_043700000.1, WP_043700541.1, WP_052231763.1, WP_052231715.1, WP_043701707.1, WP_052231404.1, WP_043700607.1, WP_043698665.1, WP_043703023.1, WP_043703213.1, WP_082007712.1, WP_043699733.1, WP_043700553.1, WP_043703738.1, WP_052231795.1, WP_043703766.1, WP_052231811.1, WP_052231522.1, WP_052231341.1, WP_043700173.1, WP_043699053.1, WP_043698057.1, WP_052231786.1, WP_043702880.1, WP_043700557.1, WP_043698510.1, WP_043698516.1, WP_082007738.1, WP_043703237.1, WP_043703395.1, WP_052231399.1, WP_082007715.1, WP_052231794.1, WP_043700624.1, WP_043700310.1